A KEGG organism pathway
Organism: Paroceanicella profunda (Prokaryotes > Bacteria > Alphaproteobacteria > Paroceanicella)
Genes are placed on KEGG's reference pathway by orthology. The organism may not use every step.

Reaction sequence 1:
1. 3-Phospho-D-glycerate => 3-Phosphonooxypyruvate. 3-Phospho-D-glycerate + NAD+ <=> 3-Phosphonooxypyruvate + NADH + H+ (R01513, EC 1.1.1.95). Catalysed by D-3-phosphoglycerate dehydrogenase / 2-oxoglutarate reductase: FDP22_04840, FDP22_14150.
2. 3-Phosphonooxypyruvate => O-Phospho-L-serine. O-Phospho-L-serine + 2-Oxoglutarate <=> 3-Phosphonooxypyruvate + L-Glutamate (R04173, EC 2.6.1.52). Catalysed by phosphoserine aminotransferase: FDP22_14145.
3. O-Phospho-L-serine => L-Serine. O-Phospho-L-serine + H2O <=> L-Serine + Orthophosphate (R00582, EC 3.1.3.3). Catalysed by phosphoserine phosphatase: serB (FDP22_02185).

Reaction sequence 2 (genes listed for only part of it):
1. Glycine => L-Serine. 5,10-Methylenetetrahydrofolate + Glycine + H2O <=> Tetrahydrofolate + L-Serine (R00945, EC 2.1.2.1). Catalysed by glycine hydroxymethyltransferase: FDP22_02140, FDP22_10745.
2. L-Serine => Hydroxypyruvate. L-Serine + Glyoxylate <=> Hydroxypyruvate + Glycine (R00588, EC 2.6.1.45). Catalysed by alanine-glyoxylate transaminase / serine-glyoxylate transaminase / serine-pyruvate transaminase: FDP22_06380.
3. Hydroxypyruvate => D-Glycerate. Reaction R01388. No gene is listed for this step.
4. D-Glycerate => 2-Phospho-D-glycerate. D-Glycerate + ATP <=> 2-Phospho-D-glycerate + ADP (R08572, EC 2.7.1.165). Catalysed by glycerate 2-kinase: FDP22_11415.
5. 2-Phospho-D-glycerate <=> Phosphoenolpyruvate. 2-Phospho-D-glycerate <=> Phosphoenolpyruvate + H2O (R00658, EC 4.2.1.11). Catalysed by enolase 1/2/3: FDP22_02125.
6. Phosphoenolpyruvate => Oxaloacetate. Reaction R00345. No gene is listed for this step.
7. Oxaloacetate => (S)-Malate. (S)-Malate + NAD+ <=> Oxaloacetate + NADH + H+ (R00342, EC 1.1.1.37). Catalysed by malate dehydrogenase: mdh (FDP22_03625).
8. (S)-Malate => L-Malyl-CoA. Reaction R01256. No gene is listed for this step.
9. L-Malyl-CoA => Glyoxylate. L-Malyl-CoA <=> Acetyl-CoA + Glyoxylate (R00473, EC 4.1.3.24). Catalysed by malyl-CoA/(S)-citramalyl-CoA lyase: FDP22_10475.
10. Glyoxylate => Glycine. Reaction R00588 (FDP22_06380), as in step 2 of reaction sequence 2.

Reaction sequence 3 (genes listed for only part of it):
1. Formaldehyde => Glycerone. Reaction R01440. No gene is listed for this step.
2. Glycerone => Glycerone phosphate. Reaction R01011. No gene is listed for this step.
3. Glycerone phosphate <=> D-Fructose 1,6-bisphosphate. D-Fructose 1,6-bisphosphate <=> Glycerone phosphate + D-Glyceraldehyde 3-phosphate (R01068, EC 4.1.2.13). Catalysed by fructose-bisphosphate aldolase, class II: FDP22_13910; fructose-bisphosphate aldolase, class I: FDP22_11840.
4. D-Fructose 1,6-bisphosphate => D-Fructose 6-phosphate. D-Fructose 1,6-bisphosphate + H2O <=> D-Fructose 6-phosphate + Orthophosphate (R00762, EC 3.1.3.11). Catalysed by fructose-1,6-bisphosphatase I: FDP22_13925; fructose-1,6-bisphosphatase II / sedoheptulose-1,7-bisphosphatase: glpX (FDP22_07810).

Further reactions:
- Acetate <=> Acetyl phosphate. ATP + Acetate <=> ADP + Acetyl phosphate (R00315, EC 2.7.2.1). Catalysed by acetate kinase: FDP22_20375.
- Acetyl phosphate <=> Acetyl-CoA. Acetyl-CoA + Orthophosphate <=> CoA + Acetyl phosphate (R00230, EC 2.3.1.8). Catalysed by phosphate acetyltransferase: FDP22_20370.
- Acetate <=> Acetyl-CoA. ATP + Acetate + CoA <=> AMP + Diphosphate + Acetyl-CoA (R00235, EC 6.2.1.1). Catalysed by acetyl-CoA synthetase: FDP22_03585, acs (FDP22_08735).
- (2R)-3-Sulfolactate => 3-Sulfopyruvate. (2R)-3-Sulfolactate + NAD+ <=> 3-Sulfopyruvate + NADH + H+ (R07136, EC 1.1.1.37). Catalysed by malate dehydrogenase: mdh.
- Trimethylamine => 2-(Methylthio)ethanesulfonate. Trimethylamine + Coenzyme M <=> 2-(Methylthio)ethanesulfonate + Dimethylamine (R09124, EC 2.1.1.250). Catalysed by trimethylamine---corrinoid protein Co-methyltransferase: FDP22_00980, FDP22_16695.
- Methanol => Formaldehyde. Methanol + 2 Ferricytochrome cL <=> Formaldehyde + 2 Ferrocytochrome cL + 2 H+ (R01146, EC 1.1.2.10). Catalysed by lanthanide-dependent methanol dehydrogenase: FDP22_18705.
- L-Serine => 5,10-Methylenetetrahydromethanopterin. L-Serine + 5,6,7,8-Tetrahydromethanopterin <=> 5,10-Methylenetetrahydromethanopterin + Glycine + H2O (R09099, EC 2.1.2.1). Catalysed by glycine hydroxymethyltransferase: FDP22_02140, FDP22_10745.
- 2-Phospho-D-glycerate <=> 3-Phospho-D-glycerate (R01518, EC 5.4.2.12). Catalysed by 2,3-bisphosphoglycerate-independent phosphoglycerate mutase: FDP22_17850.
- Formate => CO2. Formate + NAD+ <=> H+ + CO2 + NADH (R00519, EC 1.17.1.9). Catalysed by formate dehydrogenase major subunit: FDP22_08200, FDP22_11980; formate dehydrogenase iron-sulfur subunit: FDP22_11975; formate dehydrogenase subunit gamma: FDP22_11970; formate dehydrogenase beta subunit: FDP22_08205.
- Formaldehyde <=> S-(Hydroxymethyl)glutathione. Glutathione + Formaldehyde <=> S-(Hydroxymethyl)glutathione (R06982, EC 4.4.1.22). Catalysed by S-(hydroxymethyl)glutathione synthase: gfa (FDP22_18560).
- S-(Hydroxymethyl)glutathione => S-Formylglutathione. S-(Hydroxymethyl)glutathione + NAD+ <=> S-Formylglutathione + NADH + H+ (R06983, EC 1.1.1.284). Catalysed by S-(hydroxymethyl)glutathione dehydrogenase / alcohol dehydrogenase: FDP22_18720.
- S-Formylglutathione => Formate. S-Formylglutathione + H2O <=> Formate + Glutathione (R00527, EC 3.1.2.12). Catalysed by S-formylglutathione hydrolase: fghA (FDP22_18715).
- Methylamine => N-Methyl-L-glutamate. Methylamine + L-Glutamate <=> Ammonia + N-Methyl-L-glutamate (R01586, EC 2.1.1.21). Catalysed by methylamine---glutamate N-methyltransferase subunit A: FDP22_15470; methylamine---glutamate N-methyltransferase subunit B: FDP22_15465; methylamine---glutamate N-methyltransferase subunit C: FDP22_15460.
- N-Methyl-L-glutamate => Formaldehyde. N-Methyl-L-glutamate + Acceptor + H2O <=> L-Glutamate + Formaldehyde + Reduced acceptor (R00609, EC 1.5.99.5). Catalysed by methylglutamate dehydrogenase subunit A: FDP22_01345, FDP22_06960; methylglutamate dehydrogenase subunit B: FDP22_06955; methylglutamate dehydrogenase subunit C: FDP22_01335, FDP22_06950; methylglutamate dehydrogenase subunit D: FDP22_01330, FDP22_06945.
- Dimethylamine => Methylamine. Dimethylamine + H2O + Electron-transferring flavoprotein <=> Methylamine + Formaldehyde + Reduced electron-transferring flavoprotein (R01588, EC 1.5.8.1). Catalysed by dimethylamine/trimethylamine dehydrogenase: FDP22_03105.
- Trimethylamine => Dimethylamine. Trimethylamine + H2O + Electron-transferring flavoprotein <=> Dimethylamine + Formaldehyde + Reduced electron-transferring flavoprotein (R02511, EC 1.5.8.2). Catalysed by dimethylamine/trimethylamine dehydrogenase: FDP22_03105.

This pathway is Methane metabolism - Paroceanicella profunda.
KEGG pathway ppru00680
Class: Metabolism > Energy metabolism

Methane is metabolized principally by methanotrophs and methanogens in the global carbon cycle. Methanotrophs consume methane as the only source of carbon, while methanogens produce methane as a metabolic byproduct. Methylotrophs, which are microorganisms that can obtain energy for growth by oxidizing one-carbon compounds, such as methanol and methane, are situated between methanotrophs and methanogens. Methanogens can obtain energy for growth by converting a limited number of substrates to methane under anaerobic conditions. Three types of methanogenic pathways are known: CO2 to methane, methanol to methane, and acetate to methane. Methanogens use 2-mercaptoethanesulfonate (CoM; coenzyme M) as the terminal methyl carrier in methanogenesis and have four enzymes for CoM biosynthesis. Coenzyme B-Coenzyme M heterodisulfide reductase (Hdr), requiring for the final reaction steps of methanogenic pathway, is divided into two types: cytoplasmic HdrABC in most methanogens and membrane-bound HdrED in Methanosarcina species. In methanotrophs and methyltrophs methane is oxidized to form formaldehyde, which is at the diverging point for further oxidation to CO2 for energy source and assimilation for biosynthesis. There are three pathways that convert formaldehyde to C2 or C3 compounds: serine pathway, ribulose monophosphate pathway, and xylulose monophosphate pathway. The first two pathways are found in prokaryotes and the third is found in yeast. As a special case of methylotrophs, various amines can be used as carbon sources in trimethylamine metabolism.

Modules complete in this genome:
- Serine biosynthesis, glycerate-3P => serine (M00020)
